# Hibadh
Organism: Rattus norvegicus (translated from human by orthology)
Evidence: text mining, prediction, high-throughput screens or automatic expansion of pathway diagrams; not curated as such by hand
Identifier: P29266
Protein name: 3-hydroxyisobutyrate dehydrogenase, mitochondrial

Text-mined or predicted regulation:
1. Transcription factors without a cited paper, each regulates transcription of Hibadh: A0A8I5ZMQ8, E2f4, Esr1, Ets1, Fos, Foxp1, Gata2, Gata3, Hnf4a, Mitf, Prdm14, Tfap2c [PAZAR, DoRothEA confidence D]; A6JL80, Rxra [ReMap, DoRothEA confidence D]; Egr1, Foxa1 [ENCODE-proximal, PAZAR, DoRothEA confidence D]; Foxj2 [JASPAR, ReMap, DoRothEA confidence C]; Maff [ENCODE-proximal]